Pathway: Lysosome - Chroicocephalus ridibundus (black-headed gull)
KEGG pathway crid04142
Organism: Chroicocephalus ridibundus (black-headed gull) (Eukaryotes > Animals > Birds > other Neoaves)
Projected from a reference pathway through KEGG orthologs, so not all of it need apply to this organism.
Only part of this genome's gene assignments is listed here.
Class: Cellular Processes > Transport and catabolism

[Genes]
  PIKFYVE (134518608): 1-phosphatidylinositol-3-phosphate 5-kinase [K00921; EC 2.7.1.150]
  PPT1 (134525148): palmitoyl-protein thioesterase [K01074; EC 3.1.2.22]
  NAGPA (134519651): N-acetylglucosamine-1-phosphodiester alpha-N-acetylglucosaminidase [K01125; EC 3.1.4.45]
  GALNS (134515641): N-acetylgalactosamine-6-sulfatase [K01132; EC 3.1.6.4]
  ARSA (134510470): arylsulfatase A [K01134; EC 3.1.6.8]
  ARSB (134508173): arylsulfatase B [K01135; EC 3.1.6.12]
  IDS (134520594): iduronate 2-sulfatase [K01136; EC 3.1.6.13]
  GNS (134510127): N-acetylglucosamine-6-sulfatase [K01137; EC 3.1.6.14]
  DNASE2B (134519448): deoxyribonuclease II [K01158; EC 3.1.22.1]
  GLA (134520559): alpha-galactosidase [K01189; EC 3.2.1.22]
  MANBA (134516317): beta-mannosidase [K01192; EC 3.2.1.25]
  GUSB (134518190): beta-glucuronidase [K01195; EC 3.2.1.31]
  HYAL1 (134521565): hyaluronidase-1 [K01197; EC 3.2.1.35]
  134525809: lysosomal acid glucosylceramidase-like [K01201; EC 3.2.1.45]
  134525872: lysosomal acid glucosylceramidase-like isoform X1 [K01201; EC 3.2.1.45]
  GALC (134514671): galactosylceramidase [K01202; EC 3.2.1.46]
  NAGA (134509897): alpha-N-acetylgalactosaminidase [K01204; EC 3.2.1.49]
  NAGLU (134524494): alpha-N-acetylglucosaminidase [K01205; EC 3.2.1.50]
  FUCA2 (134513180): alpha-L-fucosidase [K01206; EC 3.2.1.51]
  FUCA1 (134525326): alpha-L-fucosidase [K01206; EC 3.2.1.51]
  IDUA (134508197): L-iduronidase [K01217; EC 3.2.1.76]
  CTSC (134511404): cathepsin C [K01275; EC 3.4.14.1]
  TPP1 (134512981): tripeptidyl-peptidase I [K01279; EC 3.4.14.9]
  134524770: cathepsin G [K01319; EC 3.4.21.20]
  134526180: cathepsin G [K01319; EC 3.4.21.20]
  CTSB (134513649): cathepsin B [K01363; EC 3.4.22.1]
  CTSL (134508863): cathepsin L [K01365; EC 3.4.22.15]
  134526324: cathepsin L [K01365; EC 3.4.22.15]
  CTSH (134520992): cathepsin H [K01366; EC 3.4.22.16]
  CTSS (134526004): cathepsin S [K01368; EC 3.4.22.27]
  LGMN (134514592): legumain [K01369; EC 3.4.22.34]
  CTSK (134526000): cathepsin K [K01371; EC 3.4.22.38]
  CTSD (134514138): cathepsin D [K01379; EC 3.4.23.5]
  134510097: cathepsin E [K01382; EC 3.4.23.34]
  CTSE (134525510): cathepsin E [K01382; EC 3.4.23.34]
  AGA (134516687): N4-(beta-N-acetylglucosaminyl)-L-asparaginase [K01444; EC 3.5.1.26]
  SGSH (134523207): N-sulfoglucosamine sulfohydrolase [K01565; EC 3.10.1.1]
  ATP6V1H (134511978): V-type H+-transporting ATPase subunit H [K02144]
  ATP6V1A (134523616): V-type H+-transporting ATPase subunit A [K02145; EC 7.1.2.2]
  134526060: V-type H+-transporting ATPase subunit A [K02145; EC 7.1.2.2]
  ATP6V0D2 (134512094): V-type H+-transporting ATPase subunit d [K02146]
  ATP6V0D1 (134515294): V-type H+-transporting ATPase subunit d [K02146]
  ATP6V1B1 (134516408): V-type H+-transporting ATPase subunit B [K02147]
  ATP6V1B2 (134526543): V-type H+-transporting ATPase subunit B [K02147]
  ATP6V1C1 (134512181): V-type H+-transporting ATPase subunit C [K02148]
  ATP6V1C2 (134513559): V-type H+-transporting ATPase subunit C [K02148]
  ATP6V1D (134514273): V-type H+-transporting ATPase subunit D [K02149]
  ATP6V1E1 (134526955): V-type H+-transporting ATPase subunit E [K02150]
  ATP6V1F (134509434): V-type H+-transporting ATPase subunit F [K02151]
  ATP6V1G3 (134519896): V-type H+-transporting ATPase subunit G [K02152]
  ATP6V1G1 (134523678): V-type H+-transporting ATPase subunit G [K02152]
  ATP6V0E2 (134517995): V-type H+-transporting ATPase subunit e [K02153]
  ATP6V0E1 (134521950): V-type H+-transporting ATPase subunit e [K02153]
  ATP6V0A4 (134508541): V-type H+-transporting ATPase subunit a [K02154]
  TCIRG1 (134514949): V-type H+-transporting ATPase subunit a [K02154]
  ATP6V0A2 (134522748): V-type H+-transporting ATPase subunit a [K02154]
  ATP6V0A1 (134524504): V-type H+-transporting ATPase subunit a [K02154]
  ATP6V0C (134519462): V-type H+-transporting ATPase 16kDa proteolipid subunit [K02155]
  ATP6AP1 (134510238): V-type H+-transporting ATPase S1 subunit [K03662]
  LAMTOR3 (134516221): ragulator complex protein LAMTOR3 [K04370]
  CLTA (134509003): clathrin light chain A [K04644]
  CLTB (134522134): clathrin light chain B [K04645]
  CLTC (134518124): clathrin heavy chain [K04646]
  134522715: clathrin heavy chain [K04646]
  MCOLN1 (134507982): mucolipin 1 [K04992]
  MCOLN2 (134519916): mucolipin 2 [K04993]
  CLCN7 (134519778): chloride channel 7 [K05016]
  TLR3 (134516459): (RefSeq) toll-like receptor 3 [K05401]
  ABCA2 (134523591): ATP-binding cassette, subfamily A (ABC1), member 2 [K05642]
  ABCA5 (134523239): ATP-binding cassette, subfamily A (ABC1), member 5 [K05648]
  PLA2G15 (134515380): lysophospholipase III [K06129; EC 3.1.1.5]
  CD63 (134526869): (RefSeq) LOW QUALITY PROTEIN: CD63 antigen [K06497]
  LAMP1 (134517073): (RefSeq) lysosome-associated membrane glycoprotein 1 [K06528]
  LAMP2 (134521231): (RefSeq) lysosome-associated membrane glycoprotein 2 isoform X1 [K06528]
  CD164 (134513317): (RefSeq) sialomucin core protein 24 [K06546]
  LAMP3 (134517486): (RefSeq) lysosome-associated membrane glycoprotein 3 [K06562]
  IGF2R (134513096): (RefSeq) cation-independent mannose-6-phosphate receptor [K06564]
  MTOR (134524059): serine/threonine-protein kinase mTOR [K07203; EC 2.7.11.1]
  RPTOR (134523151): regulatory associated protein of mTOR [K07204]
  RAB7A (134521511): Ras-related protein Rab-7A [K07897; EC 3.6.5.2]
  134510245: ADP-ribosylation factor-like protein 8 [K07955]
  ARL8B (134521426): ADP-ribosylation factor-like protein 8 [K07955]
  ARL8A (134525514): ADP-ribosylation factor-like protein 8 [K07955]
  SLC2A6 (134523789): MFS transporter, SP family, solute carrier family 2 (facilitated glucose transporter), member 6 [K08144]
  GNPTAB (134508672): UDP-N-acetylglucosamine-lysosomal-enzyme [K08239; EC 2.7.8.17]
  MLST8 (134520148): target of rapamycin complex subunit LST8 [K08266]
  BLOC1S4 (134511819): biogenesis of lysosome-related organelles complex 1 subunit 4 [K08366]
  STX17 (134511815): syntaxin 17 [K08491]
  SNAP29 (134522813): synaptosomal-associated protein 29 [K08509]
  VAMP8 (134526613): vesicle-associated membrane protein 8 [K08512]
  VAMP7 (134520355): vesicle-associated membrane protein 7 [K08515]
  CTSZ (134522285): cathepsin X [K08568; EC 3.4.18.1]
  MITF (134521381): microphthalmia-associated transcription factor [K09455]
  GNPTG (134520190): N-acetylglucosamine-1-phosphate transferase, gamma subunit [K10087]
  M6PR (134525593): cation-dependent mannose-6-phosphate receptor [K10089]
  HGSNAT (134516764): heparan-alpha-glucosaminide N-acetyltransferase [K10532; EC 2.3.1.78]
  TELO2 (134519410): telomere length regulation protein [K11137]
  AP2A2 (134514211): AP-2 complex subunit alpha [K11824]
  AP2B1 (134518444): AP-2 complex subunit beta-1 [K11825]
  AP2M1 (134516956): AP-2 complex subunit mu-1 [K11826]
  AP2S1 (134507678): AP-2 complex subunit sigma-1 [K11827]
  SLC17A5 (134513451): MFS transporter, ACS family, solute carrier family 17 (sodium-dependent inorganic phosphate cotransporter), member 5 [K12301]
  134525111: MFS transporter, ACS family, solute carrier family 17 (sodium-dependent inorganic phosphate cotransporter), member 5 [K12301]
  ENTPD4 (134526713): ectonucleoside triphosphate diphosphohydrolase 4 [K12305; EC 3.6.1.6]
  MFSD8 (134516326): MFS transporter, DHA1 family, ceroid-lipofuscinosis neuronal protein 7 [K12307]
  GLB1 (134511464): beta-galactosidase [K12309; EC 3.2.1.23]
  CTBS (134519851): di-N-acetylchitobiase [K12310; EC 3.2.1.-]
  MAN2B1 (134507969): lysosomal alpha-mannosidase [K12311; EC 3.2.1.24]
  134519261: lysosomal alpha-glucosidase [K12316; EC 3.2.1.20]
  GAA (134523208): lysosomal alpha-glucosidase [K12316; EC 3.2.1.20]
  SLC11A1 (134518454): natural resistance-associated macrophage protein 1 [K12347]
  ASAH1 (134516673): acid ceramidase [K12348; EC 3.5.1.23]
  SMPD1 (134512934): sphingomyelin phosphodiesterase [K12350; EC 3.1.4.12]
  CLN6 (134520497): ceroid-lipofuscinosis neuronal protein 6 [K12359]
  CLN8 (134513513): ceroid-lipofuscinosis neuronal protein 8 [K12360]
  HEXB (134508690): hexosaminidase [K12373; EC 3.2.1.52]
  HEXA (134520857): hexosaminidase [K12373; EC 3.2.1.52]
  134517786: saposin [K12382]
  PSAP (134517907): saposin [K12382]
  GM2A (134522082): ganglioside GM2 activator [K12383]
  SCARB2 (134516422): lysosome membrane protein 2 [K12384]
  CTNS (134518133): cystinosin [K12386]
  LAPTM4B (134512149): lysosomal-associated transmembrane protein [K12387]
  LAPTM4A (134513587): lysosomal-associated transmembrane protein [K12387]
  LAPTM5 (134525349): lysosomal-associated transmembrane protein [K12387]
  SORT1 (134525672): sortilin [K12388]
  CLN3 (134508122): battenin [K12389]
  CLN5 (134516040): ceroid-lipofuscinosis neuronal protein 5 [K12390]
  AP1G1 (134515698): AP-1 complex subunit gamma-1 [K12391]
  AP1B1 (134522875): AP-1 complex subunit beta-1 [K12392]
  AP1M2 (134507987): AP-1 complex subunit mu [K12393]
  AP1M1 (134526333): AP-1 complex subunit mu [K12393]
  134509449: AP-1 complex subunit sigma 1/2 [K12394]
  AP1S1 (134509630): AP-1 complex subunit sigma 1/2 [K12394]
  AP1S2 (134518906): AP-1 complex subunit sigma 1/2 [K12394]
  AP1S3 (134517032): AP-1 complex subunit sigma-3 [K12395]
  AP3D1 (134526239): AP-3 complex subunit delta [K12396]
  AP3B1 (134508343): AP-3 complex subunit beta [K12397]
  AP3B2 (134520923): AP-3 complex subunit beta [K12397]
  AP3S1 (134508473): AP-3 complex subunit sigma [K12399]
  AP3S2 (134520754): AP-3 complex subunit sigma [K12399]
  AP4E1 (134520632): AP-4 complex subunit epsilon-1 [K12400]
  AP4B1 (134525639): AP-4 complex subunit beta-1 [K12401]
  AP4S1 (134514195): AP-4 complex subunit sigma-1 [K12403]
  GGA1 (134509657): ADP-ribosylation factor-binding protein GGA [K12404]
  GGA2 (134520052): ADP-ribosylation factor-binding protein GGA [K12404]
  GGA3 (134523301): ADP-ribosylation factor-binding protein GGA [K12404]
  CTSA (134522391): cathepsin A (carboxypeptidase C) [K13289; EC 3.4.16.5]
  NPC2 (134514425): Niemann-Pick C2 protein [K13443]
  TPCN2 (134515033): two pore calcium channel protein 2 [K14077]
  SLC36A4 (134513066): solute carrier family 36 (proton-coupled amino acid transporter) [K14209]
  134522028: solute carrier family 36 (proton-coupled amino acid transporter) [K14209]
  ACP5 (134507991): tartrate-resistant acid phosphatase type 5 [K14379; EC 3.1.3.2]
  ACP2 (134514312): lysosomal acid phosphatase [K14410; EC 3.1.3.2]
  SLC15A3 (134514185): solute carrier family 15 (peptide/histidine transporter), member 3/4 [K14638]
  SLC15A4 (134522955): solute carrier family 15 (peptide/histidine transporter), member 3/4 [K14638]
  SLC38A9 (134508198): solute carrier family 38 (sodium-coupled neutral amino acid transporter), member 9 [K14995]
  SLC29A1 (134512887): solute carrier family 29 (equilibrative nucleoside transporter), member 1/2/3 [K15014]
  SLC29A3 (134517641): solute carrier family 29 (equilibrative nucleoside transporter), member 1/2/3 [K15014]
  134520748: Ras-related GTP-binding protein A/B [K16185]
  RRAGD (134513382): Ras-related GTP-binding protein C/D [K16186]
  RRAGC (134525342): Ras-related GTP-binding protein C/D [K16186]
  BLOC1S2 (134516840): biogenesis of lysosome-related organelles complex 1 subunit 2 [K16750]
  TPCN1 (134522801): two pore calcium channel protein 1 [K16896]
  VPS26A (134517567): vacuolar protein sorting-associated protein 26A/B [K18466]
  VPS26B (134524934): vacuolar protein sorting-associated protein 26A/B [K18466]
  134522840: vacuolar protein sorting-associated protein 29 [K18467]
  VPS29 (134522885): vacuolar protein sorting-associated protein 29 [K18467]
  VPS35 (134515457): vacuolar protein sorting-associated protein 35 [K18468]
  AP5Z1 (134519324): AP-5 complex subunit zeta-1 [K19025]
  SPG11 (134521021): spatacsin [K19026]
  ZFYVE26 (134515681): zinc finger FYVE domain-containing protein 26 [K19027]
  LITAF (134519671): lipopolysaccharide-induced tumor necrosis factor-alpha factor [K19363]
  VPS13A (134508418): vacuolar protein sorting-associated protein 13A/C [K19525]
  VPS13C (134521224): vacuolar protein sorting-associated protein 13A/C [K19525]
  SNAPIN (134525798): SNARE-associated protein Snapin [K20002]
  OSBPL1A (134511934): oxysterol-binding protein-related protein 1/2 [K20174]
  OSBPL2 (134522377): oxysterol-binding protein-related protein 1/2 [K20174]
  VPS11 (134524866): vacuolar protein sorting-associated protein 11 [K20179]
  VPS16 (134516550): vacuolar protein sorting-associated protein 16 [K20180]
  VPS18 (134514540): vacuolar protein sorting-associated protein 18 [K20181]
  VPS33A (134522833): vacuolar protein sorting-associated protein 33A [K20182]
  VPS39 (134514349): Vam6/Vps39-like protein vacuolar protein sorting-associated protein 39 [K20183]
  VPS41 (134511512): vacuolar protein sorting-associated protein 41 [K20184]
  BLOC1S1 (134526946): biogenesis of lysosome-related organelles complex 1 subunit 1 [K20185]
  BLOC1S6 (134521066): biogenesis of lysosome-related organelles complex 1 subunit 6 [K20188]
  DTNBP1 (134511622): dysbindin [K20189]
  LAMTOR1 (134512649): ragulator complex protein LAMTOR1 [K20397]
  LAMTOR2 (134525834): ragulator complex protein LAMTOR2 [K20398]
  LAMTOR4 (134509643): ragulator complex protein LAMTOR4 [K20399]
  DEPTOR (134512224): DEP domain-containing mTOR-interacting protein [K20402]
  134522527: DEP domain-containing mTOR-interacting protein [K20402]
  TTI1 (134522272): TELO2-interacting protein 1 [K20403]
  OSBP (134514437): oxysterol-binding protein 1 [K20456]
  OSBPL3 (134511304): oxysterol-binding protein-related protein 3/6/7 [K20463]
  OSBPL6 (134518160): oxysterol-binding protein-related protein 3/6/7 [K20463]
  OSBPL7 (134524564): oxysterol-binding protein-related protein 3/6/7 [K20463]
  OSBPL5 (134514705): oxysterol-binding protein-related protein 5 [K20464]
  KXD1 (134526353): KxDL motif-containing protein 1 [K20818]
  BORCS5 (134525060): BLOC-1 related complex subunit 5 [K20819]
  BORCS6 (134513389): BLOC-1 related complex subunit 6 [K20820]
  BORCS7 (134517818): BLOC-1 related complex subunit 7 [K20821]
  BORCS8 (134526395): BLOC-1 related complex subunit 8 [K20822]
  SLC11A2 (134526853): natural resistance-associated macrophage protein 2 [K21398]
  FIG4 (134513315): phosphatidylinositol 3,5-bisphosphate 5-phosphatase [K22913; EC 3.1.3.-]
  PLEKHM1 (134524365): pleckstrin homology domain-containing family M member 1 [K23282]
  OSTM1 (134513329): osteopetrosis-associated transmembrane protein 1 (chloride channel 7 beta subunit) [K23863]
  DMXL1 (134508907): rabconnectin-3a [K24155]
  DMXL2 (134521222): rabconnectin-3a [K24155]
  ROGDI (134519792): protein rogdi [K24628]
  WDR7 (134508348): rabconnectin-3b [K24738]
  TMEM175 (134508168): TMEM175 potassium channel family protein [K24915]
  NCOA7 (134513253): nuclear receptor coactivator 7 [K25442]
  GPR155 (134518852): lysosomal cholesterol signaling protein [K28455]
